# Caprolactam degradation - Streptomyces albidoflavus
KEGG pathway salb00930
Organism: Streptomyces albidoflavus (Prokaryotes > Bacteria > Actinomycetota > Streptomyces)
The steps and any description are KEGG's general ones. This genome's genes are matched to them by orthology.
Class: Metabolism > Xenobiotics biodegradation and metabolism

## Reactions
* Adipate semialdehyde => Adipate. Adipate semialdehyde + NADP+ + H2O <=> Adipate + NADPH + H+ (R05099, EC 1.2.1.4). Catalysed by NADP-dependent aldehyde dehydrogenase: XNR_4954.
* 5-Carboxy-2-pentenoyl-CoA => (3S)-3-Hydroxyadipyl-CoA. 5-Carboxy-2-pentenoyl-CoA + H2O <=> (3S)-3-Hydroxyadipyl-CoA (R06942, EC 4.2.1.17). Catalysed by enoyl-CoA hydratase: XNR_0150, XNR_1381; 3-hydroxyacyl-CoA dehydrogenase / enoyl-CoA hydratase / 3-hydroxybutyryl-CoA epimerase: XNR_0300.
* (3S)-3-Hydroxyadipyl-CoA => 3-Oxoadipyl-CoA. (3S)-3-Hydroxyadipyl-CoA + NAD+ <=> 3-Oxoadipyl-CoA + NADH + H+ (R06941, EC 1.1.1.35). Catalysed by 3-hydroxyacyl-CoA dehydrogenase / enoyl-CoA hydratase / 3-hydroxybutyryl-CoA epimerase: XNR_0300.
